NAD(+) biosynthesis in Emergomyces africanus

Class: Cofactor biosynthesis. Proteins placed by automatic annotation (unreviewed entries).

Sub-pathway: NAD(+) from deamido-NAD(+) (L-Gln route)
Step 1 of 1: NAD(+) synthase (glutamine-hydrolyzing) (EC 6.3.5.1). Genes: ACJ72_03673 (A0A1B7NYY4)
  deamido-NAD(+) + L-glutamine + ATP + H2O = L-glutamate + AMP + diphosphate + NAD(+) + H(+) [RHEA:24384]

Sub-pathway: NAD(+) from nicotinamide D-ribonucleotide
Step 1 of 1: nicotinamide-nucleotide adenylyltransferase (EC 2.7.7.1). Genes: ACJ72_00328 (A0A1B7P8H5)
  beta-nicotinamide D-ribonucleotide + ATP + H(+) = diphosphate + NAD(+) [RHEA:21360]

Sub-pathway: nicotinate D-ribonucleotide from nicotinate
Step 1 of 1: nicotinate phosphoribosyltransferase (EC 6.3.4.21). Genes: ACJ72_07851 (A0A1B7NM22)
  5-phospho-alpha-D-ribose 1-diphosphate + nicotinate + ATP + H2O = nicotinate beta-D-ribonucleotide + ADP + phosphate + diphosphate [RHEA:36163]

Sub-pathway: quinolinate from L-kynurenine
Step 1 of 3: kynurenine 3-monooxygenase (EC 1.14.13.9). Genes: BNA4 (ACJ72_03554, A0A1B7NZ84)
  L-kynurenine + NADPH + O2 + H(+) = 3-hydroxy-L-kynurenine + NADP(+) + H2O [RHEA:20545]
Step 2 of 3: kynureninase (EC 3.7.1.3). Genes: BNA5 (ACJ72_06511, A0A1B7NQW5)
  3-hydroxy-L-kynurenine + H2O = 3-hydroxyanthranilate + L-alanine + H(+) [RHEA:25143]
  L-kynurenine + H2O = anthranilate + L-alanine + H(+) [RHEA:16813]

Sub-pathway: nicotinate D-ribonucleotide from quinolinate
Step 1 of 1: nicotinate-nucleotide diphosphorylase (carboxylating) (EC 2.4.2.19). Genes: ACJ72_08298 (A0A1B7NKS0)
  nicotinate beta-D-ribonucleotide + CO2 + diphosphate = quinolinate + 5-phospho-alpha-D-ribose 1-diphosphate + 2 H(+) [RHEA:12733]
